Propanoate metabolism - Spiractinospora alimapuensis
KEGG pathway saiu00640
Organism: Spiractinospora alimapuensis (Prokaryotes > Bacteria > Actinomycetota > Spiractinospora)
Genes are placed on KEGG's reference pathway by orthology. The organism may not use every step.
Class: Metabolism > Carbohydrate metabolism

Propanoyl-CoA metabolism, propanoyl-CoA => succinyl-CoA (module M00741, partly present):
Step 1: Propanoyl-CoA => (S)-Methylmalonyl-CoA. ATP + Propanoyl-CoA + HCO3- <=> ADP + Orthophosphate + (S)-Methylmalonyl-CoA (R01859, EC 6.4.1.3). Catalysed by propionyl-CoA/long-chain acyl-CoA carboxylase carboxyl transferase subunit: J4H86_20280; acyl-CoA carboxylase epsilon subunit: J4H86_20275.
Step 2: (S)-Methylmalonyl-CoA <=> (R)-Methylmalonyl-CoA. (R)-Methylmalonyl-CoA <=> (S)-Methylmalonyl-CoA (R02765, EC 5.1.99.1). Catalysed by methylmalonyl-CoA/ethylmalonyl-CoA epimerase: mce (J4H86_11280).
Step 3: (R)-Methylmalonyl-CoA <=> Succinyl-CoA (R00833, EC 5.4.99.2). Catalysed by methylmalonyl-CoA mutase: scpA (J4H86_17020), J4H86_17025.

Further reactions:
* Propanoyl-CoA <=> Propenoyl-CoA. Propanoyl-CoA + Oxygen <=> Propenoyl-CoA + Hydrogen peroxide (R12356, EC 1.3.3.6). Catalysed by acyl-CoA oxidase: J4H86_08340.
* Propenoyl-CoA <=> 3-Hydroxypropionyl-CoA. 3-Hydroxypropionyl-CoA <=> Propenoyl-CoA + H2O (R03045, EC 4.2.1.17). Catalysed by enoyl-CoA hydratase: J4H86_22790.
* (Z)-But-2-ene-1,2,3-tricarboxylate <=> (2S,3R)-3-Hydroxybutane-1,2,3-tricarboxylate. (2S,3R)-3-Hydroxybutane-1,2,3-tricarboxylate <=> (Z)-But-2-ene-1,2,3-tricarboxylate + H2O (R04425, EC 4.2.1.99). Catalysed by aconitate hydratase A / 2-methylisocitrate dehydratase: acnA (J4H86_00595), J4H86_16020.
* (2S,3R)-3-Hydroxybutane-1,2,3-tricarboxylate <=> Succinate. (2S,3R)-3-Hydroxybutane-1,2,3-tricarboxylate <=> Pyruvate + Succinate (R00409, EC 4.1.3.30). Catalysed by isocitrate/methylisocitrate lyase: aceA (J4H86_04080).
* Propanoyl-CoA <=> Propionyladenylate. Propionyladenylate + CoA <=> AMP + Propanoyl-CoA (R00926, EC 6.2.1.1, 6.2.1.17). Catalysed by acetyl-CoA synthetase: J4H86_03590, acs (J4H86_15575); propionyl-CoA synthetase: J4H86_15080.
* Propionyladenylate <=> Propanoate. ATP + Propanoate <=> Diphosphate + Propionyladenylate (R01354, EC 6.2.1.1, 6.2.1.17). Catalysed by acetyl-CoA synthetase: J4H86_03590, acs; propionyl-CoA synthetase: J4H86_15080.
* Thiamin diphosphate + 2-Oxobutanoate => 2-(alpha-Hydroxypropyl)thiamine diphosphate. 2-Oxobutanoate + Thiamin diphosphate <=> 2-(alpha-Hydroxypropyl)thiamine diphosphate + CO2 (R10996, EC 1.2.4.4). Catalysed by 2-oxoisovalerate dehydrogenase E1 component subunit alpha: pdhA (J4H86_15750), J4H86_25390; 2-oxoisovalerate dehydrogenase E1 component subunit beta: J4H86_15755, J4H86_25385.
* 2-(alpha-Hydroxypropyl)thiamine diphosphate + Enzyme N6-(lipoyl)lysine <=> Enzyme N6-(S-propyldihydrolipoyl)lysine + Thiamin diphosphate (R10997, EC 1.2.4.4). Catalysed by 2-oxoisovalerate dehydrogenase E1 component subunit alpha: pdhA, J4H86_25390; 2-oxoisovalerate dehydrogenase E1 component subunit beta: J4H86_15755, J4H86_25385.
* Enzyme N6-(S-propyldihydrolipoyl)lysine => Enzyme N6-(dihydrolipoyl)lysine + Propanoyl-CoA. Propanoyl-CoA + Enzyme N6-(dihydrolipoyl)lysine <=> CoA + Enzyme N6-(S-propyldihydrolipoyl)lysine (R10998, EC 2.3.1.168). Catalysed by 2-oxoisovalerate dehydrogenase E2 component (dihydrolipoyl transacylase): J4H86_15760, J4H86_25380.
* Enzyme N6-(dihydrolipoyl)lysine => Enzyme N6-(lipoyl)lysine. Enzyme N6-(dihydrolipoyl)lysine + NAD+ <=> Enzyme N6-(lipoyl)lysine + NADH + H+ (R07618, EC 1.8.1.4). Catalysed by dihydrolipoyl dehydrogenase: lpdA (J4H86_05630).
* Propanoate <=> Propanoyl phosphate. ATP + Propanoate <=> ADP + Propanoyl phosphate (R01353, EC 2.7.2.1). Catalysed by acetate kinase: J4H86_25170.
* beta-Alanine <=> 3-Oxopropanoate. beta-Alanine + 2-Oxoglutarate <=> 3-Oxopropanoate + L-Glutamate (R00908, EC 2.6.1.19). Catalysed by 4-aminobutyrate aminotransferase: J4H86_01715, J4H86_08970, J4H86_15935.
* Acetyl-CoA => Malonyl-CoA. ATP + Acetyl-CoA + HCO3- <=> ADP + Orthophosphate + Malonyl-CoA (R00742, EC 6.4.1.2). Catalysed by acetyl-CoA carboxylase, biotin carboxylase subunit: J4H86_14660.
* Succinate <=> Succinyl-CoA. ATP + Succinate + CoA <=> ADP + Orthophosphate + Succinyl-CoA (R00405, EC 6.2.1.5). Catalysed by succinyl-CoA synthetase alpha subunit: sucD (J4H86_20135); succinyl-CoA synthetase beta subunit: sucC (J4H86_20130).
* 2-Hydroxybutanoic acid <=> 2-Oxobutanoate. 2-Hydroxybutanoic acid + NAD+ <=> 2-Oxobutanoate + NADH + H+ (R01000, EC 1.1.1.27). Catalysed by L-lactate dehydrogenase: J4H86_02755.
